Pentose and glucuronate interconversions in Vibrio parahaemolyticus PCV08 7
Subsystem of AGORA2 Vibrio parahaemolyticus PCV08 7, a genome-scale metabolic model of Vibrio parahaemolyticus PCV08 7, version 2.01. It holds 20 reactions and 32 genes.

- 2,5-Dioxopentanoate + H2O + NADP+ <-> 2-Oxoglutarate + 2 H+ + NADPH in the cytosol. 2,5-dioxopentanoate:NADP+ 5-oxidoreductase (EC 1.2.1.3, 1.2.1.26), encoded by VPPCV08_RS0105565.
- D-ribulose 5-phosphate(2-) <-> D-Arabinose 5-phosphate in the cytosol. arabinose-5-phosphate isomerase (EC 5.3.1.13), encoded by VPPCV08_RS0118485.
- L-arabinose <-> L-Ribulose in the cytosol. L-arabinose isomerase (EC 5.3.1.4), encoded by (WP_023584455.1 or VPPCV08_RS0107425) or (VPPCV08_RS0113620 or VPPCV08_RS0108625).
- 2-Deoxy-D-gluconate + NAD+ <-> 3-Dehydro-2-deoxy-D-gluconate + H+ + NADH in the cytosol. 2-deoxy-D-gluconate 3-dehydrogenase, encoded by WP_005482916.1 or VPPCV08_RS0119005 or VPPCV08_RS0106670.
- D-ribose <-> D-ribulose in the cytosol. D ribose aldose ketose isomerase, encoded by VPPCV08_RS0115780.
- L-Galactono-1,4-lactone + O2 <-> L-ascorbate + Hydrogen peroxide + H+ in the cytosol. L-Galactono-1,4-lactone:oxygen 3-oxidoreductase, encoded by WP_005465051.1.
- gamma-D-Galactonolactone + H2O <-> D-Galactonate + H+ in the cytosol. D-Galactono-1,4-lactone hydroxyacylhydrolase, encoded by WP_005463517.1 or WP_005496173.1.
- ATP + D-Galacturonate <-> ADP + D-Galacturonate 1-phosphate in the cytosol. ATP:D-galacturonate 1-phosphotransferase, encoded by WP_005461598.1.
- D-glucuronate <-> D-Fructuronate in the cytosol. glucuronate isomerase (D-glucuronate) (EC 5.3.1.12), encoded by (VPPCV08_RS0107275 or WP_023584438.1) or WP_023585441.1.
- D-Mannonate + NAD+ <-> D-Fructuronate + H+ + NADH in the cytosol. Mannonate oxidoreductase (EC 1.1.1.57), encoded by WP_023584439.1 or VPPCV08_RS0107280.
- D-Galacturonate <-> D-Tagaturonate in the cytosol. glucuronate isomerase (D-galacturonate) (EC 5.3.1.12), encoded by (VPPCV08_RS0107275 or WP_023584438.1) or WP_023585441.1.
- D-Mannonate -> 2-Dehydro-3-deoxy-D-gluconate + H2O in the cytosol. D-mannonate hydrolyase (EC 4.2.1.8), encoded by VPPCV08_RS0107305 or WP_017447131.1.
- 2-Dehydro-3-deoxy-D-gluconate + ATP -> 2-Dehydro-3-deoxy-D-gluconate 6-phosphate + ADP + H+ in the cytosol. 2-dehydro-3-deoxygluconokinase (EC 2.7.1.178, 2.7.1.45), encoded by VPPCV08_RS0107270 or VPPCV08_RS0106645.
- 2-Dehydro-3-deoxy-D-gluconate + NAD+ <-> 2,5-Diketo-3-deoxy-D-gluconate + H+ + NADH in the cytosol. 2-deoxy-D-gluconate 3-dehydrogenase, encoded by VPPCV08_RS0106670 or VPPCV08_RS0119005 or WP_005482916.1.
- ATP + D-ribulose 5-phosphate(2-) <-> ADP + H+ + D-Ribulose 1,5-bisphosphate in the cytosol. ATP:D-ribulose-5-phosphate 1-phosphotransferase (EC 2.7.1.19), encoded by WP_005458134.1.
- L-Ribulose 5-phosphate <-> L-Xylulose 5-phosphate in the cytosol. L-ribulose-5-phosphate 3-epimerase (EC 5.1.3.22, 5.-.-.-), encoded by 1276919.3.3750_38.peg.
- L-Ribulose 5-phosphate <-> D-xylulose 5-phosphate(2-) in the cytosol. L-ribulose-phosphate 4-epimerase (EC 5.1.3.4), encoded by (VPPCV08_RS0107430 or WP_005460645.1) or WP_023584931.1.
- UDPglucose <-> H2O + UDP-4-dehydro-6-deoxy-D-glucose in the cytosol. UDP-glucose 4,6-hydro-lyase (UDP-4-dehydro-6-deoxy-D-glucose-forming), encoded by VPPCV08_RS0107305 or WP_017447131.1.
- H2O + 2 NAD+ + UDPglucose <-> 3 H+ + 2 NADH + UDP-D-glucuronate in the cytosol. UDPglucoseNAD+ oxidoreductase (EC 1.1.1.22), encoded by VPPCV08_RS0100230 or WP_023583774.1.
- aldehydo-D-xylose <-> D-xylulose in the cytosol. xylose isomerase (EC 5.3.1.5), encoded by VPPCV08_RS0118795 or WP_023585570.1.

Genes: VPPCV08_RS0105565, VPPCV08_RS0118485, WP_023584455.1, VPPCV08_RS0107425, VPPCV08_RS0113620, VPPCV08_RS0108625, VPPCV08_RS0107270, VPPCV08_RS0106645, VPPCV08_RS0106670, VPPCV08_RS0119005, WP_005482916.1, VPPCV08_RS0115780, WP_005465051.1, WP_005463517.1, WP_005496173.1, WP_005461598.1, VPPCV08_RS0107275, WP_023584438.1, WP_023585441.1, WP_023584439.1, VPPCV08_RS0107280, VPPCV08_RS0107305, WP_017447131.1, WP_005458134.1, 1276919.3.3750_38.peg, VPPCV08_RS0107430, WP_005460645.1, WP_023584931.1, VPPCV08_RS0100230, WP_023583774.1, VPPCV08_RS0118795, WP_023585570.1